Organism: Tripterygium wilfordii
Source: MapMan bin assignment (PLAZA 5.0)

Genes assigned to this bin (3):
- TWI81G0647
- TWI59G0973
- TWI60G0116

MapMan bin: Vesicle trafficking > ER export trafficking > Coat protein II (COPII) coatomer machinery > coat protein recruiting > Sar1-GTPase-regulating protein (Sec16)
Identifier: 22.1.1.2.3
Parent bin: Vesicle trafficking > ER export trafficking > Coat protein II (COPII) coatomer machinery > coat protein recruiting
